Organism: Mus musculus (translated from human by orthology)
Evidence: text mining, prediction, high-throughput screens or automatic expansion of pathway diagrams; not curated as such by hand

Text-mined or predicted regulation:
1. Tp53 (Cellular tumor antigen p53) induces transcription of [this gene product] [ExTRI; PMID 24599959]
2. Transcription factors without a cited paper, each regulates transcription of [this gene product]: Cebpa [ARACNe-GTEx, PAZAR, DoRothEA confidence D]; Ctcf, E2f1, Egr1, Esr1, Ets1, Fos, Foxa1, Gata3, Hnf4a, Mitf, Tfap2c, Znf263 [PAZAR, DoRothEA confidence D]; Gata2 [ENCODE-proximal, PAZAR, DoRothEA confidence D]; Smad1, Zhx2, Zkscan1 [ReMap, DoRothEA confidence D]; Vdr [ARACNe-GTEx, ReMap, DoRothEA confidence C]

Target: Mapk13
Identifier: Q9Z1B7
Protein name: Mitogen-activated protein kinase 13